A6HQR8
Organism: Rattus norvegicus (translated from human by orthology)
Evidence: text mining, prediction, high-throughput screens or automatic expansion of pathway diagrams; not curated as such by hand
Identifier: A6HQR8

Text-mined or predicted regulation:
- A6KC47 represses transcription of A6HQR8 [ExTRI, GEREDB; PMID 15934135, 17250953, 21307571]
- Cebpb (CCAAT/enhancer-binding protein beta) induces transcription of A6HQR8 [ExTRI, GEREDB; PMID 19261615, 20560977]
- Ppara (Peroxisome proliferator-activated receptor alpha) represses transcription of A6HQR8 [GEREDB; PMID 19320717]
- Transcription factors without a cited paper, each regulates transcription of A6HQR8: A0A8I5ZMQ8, Gata2, Gata3 [PAZAR, DoRothEA confidence D]; Batf, Ep300 [ENCODE-distal]; Creb1, Esr1, Esr2, Ets1, Jun, Nfic, Pou2f1, Sp1, Wt1 [RegNetwork, TRED, DoRothEA confidence D]; Mbd3 [ReMap, DoRothEA confidence D]